GMP biosynthesis in Candidozyma haemuli

Class: Purine metabolism. Proteins placed by automatic annotation (unreviewed entries).

Sub-pathway: GMP from XMP (L-Gln route)
Step 1 of 1: GMP synthase (glutamine-hydrolyzing) (EC 6.3.5.2). Genes: CXQ85_000881 (A0A2V1AWK0)
  XMP + L-glutamine + ATP + H2O = GMP + L-glutamate + AMP + diphosphate + 2 H(+) [RHEA:11680]
